Heme biosynthesis in Pontibacter korlensis X14-1T

Genome GCF_000973725.1 (Bacteroidota); 12 of 14 orthologous groups present.

- GlnS, Glutamyl-tRNA synthetase (COG0008; EC 6.1.1.17): PKOR_RS04855 (WP_046309461.1, 311 aa), PKOR_RS06640 (WP_046309860.1, 513 aa)
- HemA, Glutamyl-tRNA reductase (COG0373; EC 1.2.1.70): PKOR_RS06900 (WP_046309913.1, 427 aa), PKOR_RS12025 (WP_046311011.1, 418 aa)
- HemL, Glutamate-1-semialdehyde aminotransferase (COG0001; EC 5.4.3.8): PKOR_RS19630 (WP_046312937.1, 432 aa)
- HemB, Delta-aminolevulinic acid dehydratase (porphobilinogen synthase) (COG0113; EC 4.2.1.24): PKOR_RS07320 (WP_046309989.1, 323 aa)
- HemC, Porphobilinogen deaminase (COG0181; EC 2.5.1.61): PKOR_RS09020 (WP_046310263.1, 316 aa)
- HemD, Uroporphyrinogen-III synthase (COG1587; EC 4.2.1.75): PKOR_RS05510 (WP_046309594.1, 267 aa)
- HemE, Uroporphyrinogen-III decarboxylase (COG0407; EC 4.1.1.37): PKOR_RS10840 (WP_046310709.1, 349 aa)
- HemF, Coproporphyrinogen III oxidase, oxygen-dependent (COG0408; EC 1.3.3.3): PKOR_RS18340 (WP_046314636.1, 300 aa)
- HemN, Coproporphyrinogen III oxidase, SAM-dependent (COG0635; EC 1.3.98.3): PKOR_RS05865 (WP_046309670.1, 377 aa)
- HemY, Protoporphyrinogen IX oxidase (COG1232; EC 1.3.3.4): PKOR_RS11310 (WP_046310836.1, 448 aa)
- HemJ, Protoporphyrinogen oxidase HemJ (COG1981; EC 1.3.99.-): PKOR_RS13555 (WP_046311431.1, 176 aa)
- HemH, Protoheme ferro-lyase (ferrochelatase) (COG0276; EC 4.99.1.1): PKOR_RS04435 (WP_046309376.1, 342 aa), PKOR_RS12020 (WP_046311009.1, 358 aa)
Not found in this genome: FldA (COG0716), CysG2 (COG1648)
